# Vesicle trafficking > post-Golgi trafficking > target membrane fusion > membrane fusion complexes > R-type SNARE longin components

Organism: Calamus simplicifolius
Source: MapMan bin assignment (PLAZA 5.0)

Vesicle trafficking > post-Golgi trafficking > target membrane fusion > membrane fusion complexes > R-type SNARE longin components > VAMP7-group component (11):
CALSI_Maker00000088, CALSI_Maker00004840, CALSI_Maker00018637, CALSI_Maker00019344, CALSI_Maker00026226, CALSI_Maker00028497, CALSI_Maker00030751, CALSI_Maker00033740, CALSI_Maker00036009, CALSI_Maker00037928, CALSI_Maker00038531

Vesicle trafficking > post-Golgi trafficking > target membrane fusion > membrane fusion complexes > R-type SNARE longin components > YKT6-group component (3):
CALSI_Maker00005749, CALSI_Maker00026206, CALSI_Maker00032550

Vesicle trafficking > post-Golgi trafficking > target membrane fusion > membrane fusion complexes > R-type SNARE longin components > SEC22-group component (5):
CALSI_Maker00050831, CALSI_Maker00029786, CALSI_Maker00036337, CALSI_Maker00006152, CALSI_Maker00029789

Identifier: 22.3.5.1.5
Parent bin: Vesicle trafficking > post-Golgi trafficking > target membrane fusion > membrane fusion complexes
Child terms with annotated genes: Vesicle trafficking > post-Golgi trafficking > target membrane fusion > membrane fusion complexes > R-type SNARE longin components > VAMP7-group component (11); Vesicle trafficking > post-Golgi trafficking > target membrane fusion > membrane fusion complexes > R-type SNARE longin components > YKT6-group component (3); Vesicle trafficking > post-Golgi trafficking > target membrane fusion > membrane fusion complexes > R-type SNARE longin components > SEC22-group component (5)
